A KEGG organism pathway
Organism: Streptomyces californicus (Prokaryotes > Bacteria > Actinomycetota > Streptomyces)
The steps and any description are KEGG's general ones. This genome's genes are matched to them by orthology.
Only part of this genome's gene assignments is listed here.

Interactions and regulation (reference wiring, genes placed by orthology)
Orthophosphate is linked to I6J39_19095 [senX3] (relation type not given).
Potassium cation activates I6J39_27585 [kdpD].
I6J39_27585 [kdpD] activates I6J39_27590 [kdpE] by phosphorylation.
I6J39_27590 [kdpE] induces expression of kdpA and kdpB.
CO is linked to I6J39_17405 [devS] (relation type not given).
Nitric oxide is linked to I6J39_17405 [devS] (relation type not given).
I6J39_12360 [mtrB] group (I6J39_12360 [mtrB], I6J39_20075 [mtrB], I6J39_22550 [mtrB], I6J39_33670 [mtrB]) activates mtrA by phosphorylation.
mtrA induces expression of dnaA.
I6J39_26270 [glnD] activates I6J39_26265 [glnB].

Genes
I6J39_12100: NAD-dependent malic enzyme [K00027; EC 1.1.1.38]
I6J39_24560: NADP-dependent malic enzyme [K00027; EC 1.1.1.38]
I6J39_17390: cytochrome ubiquinol oxidase subunit I [K00425; EC 7.1.1.7]
cydB (I6J39_17395): cytochrome d ubiquinol oxidase subunit II [K00426; EC 7.1.1.7]
I6J39_00740: thiolase domain-containing protein [K00626; EC 2.3.1.9]
I6J39_07160: acetyl-CoA C-acetyltransferase [K00626; EC 2.3.1.9]
I6J39_08765: steroid 3-ketoacyl-CoA thiolase [K00626; EC 2.3.1.9]
I6J39_12840: acetyl-CoA C-acetyltransferase [K00626; EC 2.3.1.9]
I6J39_14045: acetyl-CoA C-acetyltransferase [K00626; EC 2.3.1.9]
I6J39_25040: acetyl-CoA C-acetyltransferase [K00626; EC 2.3.1.9]
I6J39_29000: acetyl-CoA C-acetyltransferase [K00626; EC 2.3.1.9]
I6J39_29580: acetyl-CoA C-acetyltransferase [K00626; EC 2.3.1.9]
I6J39_31235: acetyl-CoA C-acetyltransferase [K00626; EC 2.3.1.9]
I6J39_26270: [protein-PII] uridylyltransferase [K00990; EC 2.7.7.59]
I6J39_03405: alkaline phosphatase D family protein [K01113; EC 3.1.3.1]
I6J39_08465: alkaline phosphatase D family protein [K01113; EC 3.1.3.1]
I6J39_25105: glycoside hydrolase family 6 protein [K01179; EC 3.2.1.4]
I6J39_29175: glycoside hydrolase family 5 protein [K01179; EC 3.2.1.4]
glsA (I6J39_00890): glutaminase A [K01425; EC 3.5.1.2]
I6J39_09605: glutaminase [K01425; EC 3.5.1.2]
kdpA (I6J39_22300): potassium-transporting ATPase potassium-binding subunit [K01546]
kdpB (I6J39_22305): potassium-transporting ATPase subunit KdpB [K01547; EC 7.2.2.6]
I6J39_07255: CoA ester lyase [K01644; EC 4.1.3.34]
I6J39_30185: CoA ester lyase [K01644; EC 4.1.3.34]
wecB (I6J39_28430): UDP-N-acetylglucosamine 2-epimerase (non-hydrolyzing) [K01791; EC 5.1.3.14]
I6J39_02470: glutamine synthetase [K01915; EC 6.3.1.2]
glnA (I6J39_08055): type I glutamate--ammonia ligase [K01915; EC 6.3.1.2]
I6J39_08115: glutamine synthetase beta-grasp domain-containing protein [K01915; EC 6.3.1.2]
glnA (I6J39_08290): type I glutamate--ammonia ligase [K01915; EC 6.3.1.2]
pstS (I6J39_18665): phosphate transport system substrate-binding protein [K02040]
I6J39_06680: heme A synthase [K02259; EC 1.17.99.9]
cpaB (I6J39_23090): pilus assembly protein CpaB [K02279]
I6J39_15190: TadA family conjugal transfer-associated ATPase [K02283; EC 7.4.2.8]
I6J39_23110: CpaF family protein [K02283; EC 7.4.2.8]
dnaA (I6J39_17135): chromosomal replication initiator protein [K02313]
whiG (I6J39_26455): RNA polymerase sigma factor FliA [K02405]
I6J39_26265: P-II family nitrogen regulator [K04751]
uraH (I6J39_29295): hydroxyisourate hydrolase [K07127; EC 3.5.2.17]
I6J39_27585: sensor histidine kinase KdpD [K07646; EC 2.7.13.3]
I6J39_18795: HAMP domain-containing histidine kinase [K07653; EC 2.7.13.3]
I6J39_12360: HAMP domain-containing histidine kinase [K07654; EC 2.7.13.3]
I6J39_20075: HAMP domain-containing histidine kinase [K07654; EC 2.7.13.3]
I6J39_22550: HAMP domain-containing histidine kinase [K07654; EC 2.7.13.3]
I6J39_33670: HAMP domain-containing histidine kinase [K07654; EC 2.7.13.3]
I6J39_27590: response regulator [K07667]
mtrA (I6J39_12365): two-component system, OmpR family, response regulator MtrA [K07670]
I6J39_31625: HAMP domain-containing sensor histidine kinase [K07675; EC 2.7.13.3]
I6J39_17405: GAF domain-containing protein [K07682; EC 2.7.13.3]
I6J39_19095: two-component sensor histidine kinase [K07768; EC 2.7.13.3]
I6J39_05815: two-component sensor histidine kinase [K07778; EC 2.7.13.3]
I6J39_18185: two-component sensor histidine kinase [K07778; EC 2.7.13.3]
I6J39_05765: tripartite tricarboxylate transporter permease [K07793]
I6J39_04110: M15 family metallopeptidase [K08641; EC 3.4.13.22]
I6J39_29405: ABC transporter ATP-binding protein [K09814; EC 7.6.2.-]
I6J39_15255: Crp/Fnr family transcriptional regulator [K10914]
I6J39_18090: Crp/Fnr family transcriptional regulator [K10914]
I6J39_25205: cation:dicarboxylase symporter family transporter [K11103]
I6J39_14765: GAF domain-containing protein [K11354; EC 2.7.13.3]
I6J39_33555: HAMP domain-containing histidine kinase [K18351; EC 2.7.13.3]
I6J39_00405: glycoside hydrolase family 6 protein [K19668; EC 3.2.1.91]
I6J39_01875: lanthionine synthetase C family protein [K20484; EC 3.13.2.4]
I6J39_24865: protein-tyrosine-phosphatase [K25307; EC 3.1.3.48]

This pathway is Two-component system - Streptomyces californicus.
KEGG pathway scal02020
Class: Environmental Information Processing > Signal transduction

Two-component signal transduction systems enable bacteria to sense, respond, and adapt to changes in their environment or in their intracellular state. Each two-component system consists of a sensor protein-histidine kinase (HK) and a response regulator (RR). In the prototypical two-component pathway, the sensor HK phosphorylates its own conserved His residue in response to a signal(s) in the environment. Subsequently, the phosphoryl group of HK is transferred onto a specific Asp residue on the RR. The activated RR can then effect changes in cellular physiology, often by regulating gene expression. Two-component pathways thus often enable cells to sense and respond to stimuli by inducing changes in transcription.
